Pyruvate metabolism - Sediminibacterium longum
KEGG pathway slog00620
Organism: Sediminibacterium longum (Prokaryotes > Bacteria > Bacteroidota > Sediminibacterium)
Projected from a reference pathway through KEGG orthologs, so not all of it need apply to this organism.
Only part of this genome's gene assignments is listed here.
Class: Metabolism > Carbohydrate metabolism

## Reactions
- Enzyme N6-(dihydrolipoyl)lysine <=> Enzyme N6-(lipoyl)lysine. Enzyme N6-(dihydrolipoyl)lysine + NAD+ <=> Enzyme N6-(lipoyl)lysine + NADH + H+ (R07618, EC 1.8.1.4). Catalysed by dihydrolipoyl dehydrogenase: lpdA (KACHI17_03350).
- Phosphoenolpyruvate => Pyruvate. ATP + Pyruvate <=> ADP + Phosphoenolpyruvate (R00200, EC 2.7.1.40). Catalysed by pyruvate kinase: pyk (KACHI17_06020).
- Acetate <=> Acetyl adenylate. ATP + Acetate <=> Diphosphate + Acetyl adenylate (R00316, EC 6.2.1.1). Catalysed by acetyl-CoA synthetase: acs (KACHI17_23200).
- Acetyl adenylate <=> Acetyl-CoA. Acetyl adenylate + CoA <=> AMP + Acetyl-CoA (R00236, EC 6.2.1.1). Catalysed by acetyl-CoA synthetase: acs.
- Phosphoenolpyruvate => Pyruvate. Nucleoside triphosphate + Pyruvate <=> NDP + Phosphoenolpyruvate (R02320, EC 2.7.1.40). Catalysed by pyruvate kinase: pyk.
- (S)-Malate <=> Fumarate. (S)-Malate <=> Fumarate + H2O (R01082, EC 4.2.1.2). Catalysed by fumarate hydratase, class II: fumC (KACHI17_13030).
